Fatty acid beta-oxidation in Sinorhizobium meliloti 1021

Class: Lipid metabolism. Proteins placed by automatic annotation (unreviewed entries).

Member: 3-hydroxyacyl-CoA dehydrogenase (EC 1.1.1.35). Genes: fadB (SMc02227, Q92S88)
  a (3S)-3-hydroxyacyl-CoA + NAD(+) = a 3-oxoacyl-CoA + NADH + H(+) [RHEA:22432]
